One subsystem of Path2Models BMID000000142025, a genome-scale metabolic model of Collimonas fungivorans (strain Ter331): 6 reactions and 9 genes.
The model assigns no subsystems; reactions are grouped by the KEGG pathway of their KEGG reaction, so a group may be only a fragment of its pathway. Arrows are two-way because the pipeline did not curate directions.

1. dienelactone hydrolase, EC 3.1.1.45
   H2O + 3-Chloro-2-methyldienelactone <=> H(+) + 3-chloro-2-methyl-maleylacetate  (intracellular)
   Genes: CFU_0260 or CFU_0727
   KEGG R09220

2. dienelactone hydrolase, EC 3.1.1.-, 3.1.1.45
   H2O + 2-chloro-5-methyl-dienelactone <=> H(+) + 2-chloro-5-methyl-maleylacetate  (intracellular)
   Genes: CFU_0260 or CFU_0727
   KEGG R09222

3. Toluene,NADPH:oxogen oxidoreductase (3-hydroxylating), EC 1.14.13.-
   H2O + 3-phenylphenol + NADP(+) <=> H(+) + dioxygen + NADPH + toluene  (intracellular)
   Genes: CFU_3404
   KEGG R03562

4. toluene,NADH:oxygen oxidoreductase (1,2-hydroxylating), EC 1.14.12.11
   H(+) + NADH(2-) + dioxygen + toluene <=> toluene-cis-1,2-dihydrodiol + NAD(+)  (intracellular)
   Genes: CFU_0344 or CFU_0345
   KEGG R03559

5. R09226, EC 3.1.1.-, 3.1.1.24
   H2O + 4-methyl-3-oxoadipate-enol-lactone <=> H(+) + 4-methyl-3-oxoadipate  (intracellular)
   Genes: MetaCyc_GJNH_2088_MONOMER or MetaCyc_GJNH_2142_MONOMER or MetaCyc_GJNH_4280_MONOMER
   KEGG R09226

6. R05599, EC 4.2.1.-
   H2O + (E)-2-benzylidenesuccinyl-CoA(5-) <=> 2-carboxymethyl-3-hydroxyphenylpropionyl-CoA  (intracellular)
   Genes: MetaCyc_GJNH_2013_MONOMER
   KEGG R05599

Subsystem: Toluene degradation